Organism: Nelumbo nucifera. Proteins placed by automatic annotation (unreviewed entries).

Member: phosphatidyl-N-methylethanolamine N-methyltransferase (EC 2.1.1.71). Genes: LOC104610753 (A0A1U8B4L4), HUJ06_003501 (A0A822ZP14)
  a 1,2-diacyl-sn-glycero-3-phospho-N-methylethanolamine + S-adenosyl-L-methionine = a 1,2-diacyl-sn-glycero-3-phospho-N,N-dimethylethanolamine + S-adenosyl-L-homocysteine + H(+) [RHEA:32735]
  a 1,2-diacyl-sn-glycero-3-phospho-N,N-dimethylethanolamine + S-adenosyl-L-methionine = a 1,2-diacyl-sn-glycero-3-phosphocholine + S-adenosyl-L-homocysteine + H(+) [RHEA:32739]
Other members. Genes: LOC104600650 (A0A1U8A6A4), HUJ06_002586 (A0A822ZN40)

Pathway: phosphatidylcholine biosynthesis (phospholipid metabolism) in Nelumbo nucifera.
